# Prtfdc1
Organism: Rattus norvegicus (translated from human by orthology)
Identifier: A0A0G2K882

Regulation collected from pathway and interaction resources:
1. A0A0G2JSI8 regulates transcription of Prtfdc1 [HTRIdb; PMID 20610535]
2. Foxp3 regulates transcription of Prtfdc1 [HTRIdb; PMID 20554955]
3. Binding partners, no direction known: A6HJ62 [HPRD, SPIKE; PMID 16189514]; A6JES4 [HuRI, IntAct; PMID 25416956, 32296183]; A6K4N6 [HPRD, HuRI, IntAct, SPIKE; PMID 16189514, 25416956, 31515488, 32296183, 17145710]; Dtnb [HPRD, SPIKE; PMID 16189514]; Epm2aip1 [HuRI, IntAct; PMID 25416956, 32296183]; Ewsr1 [HPRD, SPIKE; PMID 16189514, 16713569]; Hprt1 [HINT, HPRD, HuRI, IntAct, SPIKE; PMID 25910212, 33961781, 16189514, 25416956, 31515488, 32296183]; Mcmbp [HINT, HuRI, IntAct; PMID 26871637, 32296183]; Nif3l1 [HPRD, SPIKE; PMID 16189514, 16713569]